Trehalose biosynthesis in Kingdonia uniflora

Class: Glycan biosynthesis. Proteins placed by automatic annotation (unreviewed entries).

Member: trehalose-phosphatase (EC 3.1.3.12). Genes: GIB67_026887 (A0A7J7M7W8), GIB67_018963 (A0A7J7M8P0), GIB67_038048 (A0A7J7MC03), GIB67_003182 (A0A7J7N670), GIB67_005326 (A0A7J7NCS8), GIB67_027570 (A0A7J7NLF5), GIB67_025813 (A0A7J7NT12), GIB67_039935 (A0A7J7P4C0)
  alpha,alpha-trehalose 6-phosphate + H2O = alpha,alpha-trehalose + phosphate [RHEA:23420]
